Organism: Lolium perenne
Source: MapMan bin assignment (PLAZA 5.0)

Biosynthesis (17):
V3.Lp_chr3_0G24260, V3.Lp_chr6_0G14792, V3.Lp_chr7_0.1G242, V3.Lp_chr7_0.1G240, V3.Lp_chr7_0.1G2360, V3.Lp_chr2_0G20722, V3.Lp_chr6_0G10064, V3.Lp_chr2_0G4304, V3.Lp_chr5_0G4346, V3.Lp_chr1_0G11992, V3.Lp_chr7_0.1G9914, V3.Lp_chr4_0G15992, V3.Lp_chr7_0.1G8560, V3.Lp_chr7_0.1G6818, V3.Lp_chr7_0.1G5490, V3.Lp_chr5_0G15902, V3.Lp_chr6_0G6020

Modification and degradation (8):
V3.Lp_chr1_0G5628 V3.Lp_chr3_0G14268 V3.Lp_chr3_0G17268 V3.Lp_chr4_0G2278 V3.Lp_chr5_0G8690 V3.Lp_chr6_0G16876 V3.Lp_chr7_0.1G3134 V3.Lp_chr7_0.1G9648

MapMan bin: Cell wall organisation > hemicellulose > heteromannan
Identifier: 21.2.3
Parent bin: Cell wall organisation > hemicellulose
Child terms with annotated genes: Cell wall organisation > hemicellulose > heteromannan > biosynthesis (17); Cell wall organisation > hemicellulose > heteromannan > modification and degradation (8)
